Heme O biosynthesis in Candidatus Rhodoluna planktonica

Class: Porphyrin-containing compound metabolism. Proteins placed by automatic annotation (unreviewed entries).

Sub-pathway: heme O from protoheme
Step 1 of 1: heme o synthase (EC 2.5.1.141). Genes: ctaB (A4Z71_03795, A0A1D9DZ68)
  heme b + (2E,6E)-farnesyl diphosphate + H2O = Fe(II)-heme o + diphosphate [RHEA:28070]
